Propanoate degradation in Wohlfahrtiimonas chitiniclastica SH04

Class: Organic acid metabolism. Proteins placed by automatic annotation (unreviewed entries).

Member: aconitate hydratase (EC 4.2.1.3); 2-methylcitrate dehydratase (EC 4.2.1.79). Genes: F387_01799 (L8XX41)
  citrate = D-threo-isocitrate [RHEA:10336]
  (2S,3S)-2-methylcitrate = 2-methyl-cis-aconitate + H2O [RHEA:17725]
Member: methylisocitrate lyase (EC 4.1.3.30). Genes: prpB (F387_01797, L8XTZ9)
  (2S,3R)-3-hydroxybutane-1,2,3-tricarboxylate = pyruvate + succinate [RHEA:16809]
